A KEGG organism pathway
Organism: Stenomitos frigidus (Prokaryotes > Bacteria > Cyanobacteriota > Stenomitos)
Projected from a reference pathway through KEGG orthologs, so not all of it need apply to this organism.
Only part of this genome's gene assignments is listed here.

Genes:
- mnmA (RBJ76_17800): tRNA-uridine 2-sulfurtransferase [K00566; EC 2.8.1.13]
- thiS (RBJ76_17020): sulfur carrier protein [K03154]
- moaC (RBJ76_24140): cyclic pyranopterin monophosphate synthase [K03637; EC 4.6.1.17]
- moaA (RBJ76_20915): GTP 3',8-cyclase [K03639; EC 4.1.99.22]
- moeB (RBJ76_10130): sulfur-carrier protein adenylyltransferase/sulfurtransferase [K21147; EC 2.7.7.80, 2.7.7.-, 2.8.1.11, 2.8.1.-]

Name of this pathway: Sulfur relay system - Stenomitos frigidus
KEGG pathway sfri04122
Class: Genetic Information Processing > Folding, sorting and degradation

Ubiquitin and ubiquitin-like proteins (Ubls) are signalling messengers that control many cellular functions, such as cell proliferation, apoptosis, and DNA repair. It is suggested that Ub-protein modification evolved from prokaryotic sulfurtransfer systems. Molybdenum cofactor (Moco) and thiamin are sulfur-containing cofactors whose biosynthesis includes a key sulfur transfer step that uses unique sulfur carrier proteins, MoaD and ThiS. Ubiquitin, MoaD, and ThiS are all structurally related proteins whose C-termini are activated through adenylation by homologous E1-like enzymes. s2T biosynthesis may share similar chemistry with Moco and thiamin synthesis. In Saccharomyces cerevisiae, Urm1 and Uba4 function as part of a ubl protein conjugation system, though they have sequence homology to bacterial sulfur-transfer enzymes and the ability to function in sulfur transfer.
